# Glyoxylate and dicarboxylate metabolism - Phenylobacterium parvum
KEGG pathway phb00630
Organism: Phenylobacterium parvum (Prokaryotes > Bacteria > Alphaproteobacteria > Phenylobacterium)
Projected from a reference pathway through KEGG orthologs, so not all of it need apply to this organism.
Only part of this genome's gene assignments is listed here.
Class: Metabolism > Carbohydrate metabolism

[Glyoxylate cycle (module M00012, complete in this genome)]
1. Acetyl-CoA + Oxaloacetate <=> Citrate. Citrate + CoA <=> Acetyl-CoA + H2O + Oxaloacetate (R00351, EC 2.3.3.1). Catalysed by citrate synthase: HYN04_11935.
2. Citrate <=> cis-Aconitate. Citrate <=> cis-Aconitate + H2O (R01325, EC 4.2.1.3). Catalysed by aconitate hydratase A / 2-methylisocitrate dehydratase: acnA (HYN04_00460).
3. cis-Aconitate <=> Isocitrate. Isocitrate <=> cis-Aconitate + H2O (R01900, EC 4.2.1.3). Catalysed by aconitate hydratase A / 2-methylisocitrate dehydratase: acnA.
4. Isocitrate => Glyoxylate. Reaction R00479.
5. Acetyl-CoA + Glyoxylate => (S)-Malate. Reaction R00472 or R00473 then R10612.
6. (S)-Malate <=> Oxaloacetate. (S)-Malate + NAD+ <=> Oxaloacetate + NADH + H+ (R00342, EC 1.1.1.37). Catalysed by malate dehydrogenase: HYN04_11910.

[Further reactions]
- Acetyl-CoA => Acetoacetyl-CoA. 2 Acetyl-CoA <=> CoA + Acetoacetyl-CoA (R00238, EC 2.3.1.9). Catalysed by acetyl-CoA C-acetyltransferase: HYN04_02185, HYN04_05370, HYN04_09235, HYN04_10840, HYN04_11735.
- (2S)-Ethylmalonyl-CoA <=> (2R)-Ethylmalonyl-CoA (R09979, EC 5.1.99.1). Catalysed by methylmalonyl-CoA/ethylmalonyl-CoA epimerase: mce (HYN04_07025).
- Propanoyl-CoA => (S)-Methylmalonyl-CoA. ATP + Propanoyl-CoA + HCO3- <=> ADP + Orthophosphate + (S)-Methylmalonyl-CoA (R01859, EC 6.4.1.3). Catalysed by propionyl-CoA carboxylase alpha subunit: HYN04_05620.
- (S)-Methylmalonyl-CoA => (R)-Methylmalonyl-CoA. (R)-Methylmalonyl-CoA <=> (S)-Methylmalonyl-CoA (R02765, EC 5.1.99.1). Catalysed by methylmalonyl-CoA/ethylmalonyl-CoA epimerase: mce.
- Glycolate + Oxygen <=> Glyoxylate + Hydrogen peroxide (R00475, EC 1.1.3.15). Catalysed by glycolate dehydrogenase FAD-linked subunit: HYN04_08630.
- Glyoxylate + L-Glutamate => 2-Oxoglutarate + Glycine. Glycine + 2-Oxoglutarate <=> Glyoxylate + L-Glutamate (R00372, EC 2.6.1.44). Catalysed by alanine-glyoxylate transaminase / serine-glyoxylate transaminase / serine-pyruvate transaminase: HYN04_01175.
- Glyoxylate => Glycine. L-Alanine + Glyoxylate <=> Pyruvate + Glycine (R00369, EC 2.6.1.44). Catalysed by alanine-glyoxylate transaminase / serine-glyoxylate transaminase / serine-pyruvate transaminase: HYN04_01175.
- Glycine => L-Serine. 5,10-Methylenetetrahydrofolate + Glycine + H2O <=> Tetrahydrofolate + L-Serine (R00945, EC 2.1.2.1). Catalysed by glycine hydroxymethyltransferase: glyA (HYN04_06225).
- L-Serine + Glyoxylate <=> Hydroxypyruvate + Glycine (R00588, EC 2.6.1.45). Catalysed by alanine-glyoxylate transaminase / serine-glyoxylate transaminase / serine-pyruvate transaminase: HYN04_01175.
- D-Glycerate => 3-Phospho-D-glycerate. ATP + D-Glycerate <=> ADP + 3-Phospho-D-glycerate (R01514, EC 2.7.1.31). Catalysed by D-glycerate 3-kinase: HYN04_09625.
- Glycine => Ammonia. Glycine + Tetrahydrofolate + NAD+ <=> 5,10-Methylenetetrahydrofolate + Ammonia + CO2 + NADH + H+ (R01221, EC 1.4.1.27). Catalysed by dihydrolipoyl dehydrogenase: lpdA (HYN04_06785), lpdA (HYN04_11875); glycine cleavage system H protein: gcvH (HYN04_02470).
- Glycolate => Glyoxylate. Glycolate + Acceptor <=> Glyoxylate + Reduced acceptor (R00476, EC 1.1.99.14). Catalysed by glycolate dehydrogenase FAD-linked subunit: HYN04_08630.
- L-Glutamate => L-Glutamine. ATP + L-Glutamate + Ammonia <=> ADP + Orthophosphate + L-Glutamine (R00253, EC 6.3.1.2). Catalysed by glutamine synthetase: glnA (HYN04_07265), HYN04_10015, HYN04_10050.
- Acetate => Acetyl-CoA. ATP + Acetate + CoA <=> AMP + Diphosphate + Acetyl-CoA (R00235, EC 6.2.1.1). Catalysed by acetyl-CoA synthetase: acs (HYN04_12755).
- N-Formylderivatives => Formate. 10-Formyltetrahydrofolate + H2O <=> Formate + Tetrahydrofolate (R00944, EC 3.5.1.10). Catalysed by formyltetrahydrofolate deformylase: purU (HYN04_12530).
- N-Formylderivatives => Formate. L-Formylkynurenine + H2O <=> Formate + L-Kynurenine (R01959, EC 3.5.1.9). Catalysed by arylformamidase: kynB (HYN04_12595).

[Modules complete in this genome]
- Glyoxylate cycle (M00012)
